Valine, leucine and isoleucine degradation in Paraliobacillus ryukyuensis Marseille P3391
Subsystem of EMBL GEMs Paraliobacillus ryukyuensis Marseille P3391, a genome-scale metabolic model of Paraliobacillus ryukyuensis Marseille P3391. It holds 6 reactions and 5 genes.
The model file names no subsystems; reactions are grouped by the subsystem or pathway that their identifiers have in BiGG, VMH, KEGG or MetaCyc, so a group may be only a fragment of its pathway.

reaction | equation | compartment | EC | gene rule | PMID
2 Methylprop 2 enoyl CoA  2 Methylbut 2 enoyl CoA | H2O + Trans-2-Methylbut-2-enoyl-CoA ⇌ (S)-3-Hydroxy-2-methylbutyryl-CoA | cytosol | 4.2.1.17 | - | -
3 hydroxyacyl CoA dehydrogenase  2 Methylacetoacetyl CoA | Nicotinamide adenine dinucleotide + (S)-3-Hydroxy-2-methylbutyryl-CoA ⇌ H+ + Nicotinamide adenine dinucleotide - reduced + 2-Methyl-3-acetoacetyl-CoA | cytosol | 1.1.1.35 | - | -
2-Methylacetyl-CoA thiolase | Coenzyme A + 2-Methyl-3-acetoacetyl-CoA → Acetyl-CoA + Propanoyl-CoA | cytosol | 2.3.1.9 | WP_079709621.1 | -
2-oxoisovalerate dehydrogenase (acylating; 4-methyl-2-oxopentaoate) | 4-Methyl-2-oxopentanoate + Coenzyme A + Nicotinamide adenine dinucleotide → CO2 + Nicotinamide adenine dinucleotide - reduced + Isovaleryl-CoA | cytosol | 1.2.1.25 | WP_079708552.1 and WP_079708553.1 and WP_079708554.1 and WP_079708555.1 | -
2-oxoisovalerate dehydrogenase (acylating; 3-methyl-2-oxobutanoate) | 3-Methyl-2-oxobutanoate + Coenzyme A + Nicotinamide adenine dinucleotide → CO2 + Nicotinamide adenine dinucleotide - reduced + Isobutyryl-CoA | cytosol | 1.2.1.25 | WP_079708552.1 and WP_079708553.1 and WP_079708554.1 and WP_079708555.1 | -
2-oxoisovalerate dehydrogenase (acylating; 3-methyl-2-oxopentanoate) | (S)-3-Methyl-2-oxopentanoate + Coenzyme A + Nicotinamide adenine dinucleotide → CO2 + Nicotinamide adenine dinucleotide - reduced + 2-Methylbutanoyl-CoA | cytosol | 1.2.1.25 | WP_079708552.1 and WP_079708553.1 and WP_079708554.1 and WP_079708555.1 | -

Genes: WP_079709621.1, WP_079708552.1, WP_079708553.1, WP_079708554.1, WP_079708555.1